A KEGG organism pathway
Organism: Neisseria meningitidis M01-240355 (serogroup B) (Prokaryotes > Bacteria > Betaproteobacteria > Neisseria)
The steps and any description are KEGG's general ones. This genome's genes are matched to them by orthology.

[Reactions]
Succinate + Quinone => Fumarate + Hydroquinone. Quinone + Succinate <=> Hydroquinone + Fumarate (R02164, EC 1.3.5.1). Catalysed by succinate dehydrogenase flavoprotein subunit: sdhA (NMBM01240355_0948); succinate dehydrogenase iron-sulfur subunit: NMBM01240355_0949; succinate dehydrogenase cytochrome b subunit: sdhC (NMBM01240355_0946); succinate dehydrogenase membrane anchor subunit: sdhD (NMBM01240355_0947).
Ubiquinone + NADH + H+ => Ubiquinol + NAD+. Ubiquinone + NADH + H+ + 4 H+ <=> Ubiquinol + NAD+ + 4 H+ (R11945, EC 7.1.1.2). Catalysed by NADH-quinone oxidoreductase subunit A: NMBM01240355_0247; NADH-quinone oxidoreductase subunit B: NMBM01240355_0248; NADH-quinone oxidoreductase subunit C: NMBM01240355_0249; NADH-quinone oxidoreductase subunit D: NMBM01240355_0250; NADH-quinone oxidoreductase subunit E: nuoE (NMBM01240355_0251); NADH-quinone oxidoreductase subunit F: nuoF (NMBM01240355_0252); NADH-quinone oxidoreductase subunit G: nuoG (NMBM01240355_0254); NADH-quinone oxidoreductase subunit H: NMBM01240355_0255; NADH-quinone oxidoreductase subunit I: NMBM01240355_0256; NADH-quinone oxidoreductase subunit J: NMBM01240355_0257; NADH-quinone oxidoreductase subunit K: NMBM01240355_0258; NADH-quinone oxidoreductase subunit L: NMBM01240355_0261; NADH-quinone oxidoreductase subunit M: NMBM01240355_0262; NADH-quinone oxidoreductase subunit N: NMBM01240355_0263.

[Other genes on the map]
petA (NMBM01240355_1988): ubiquinol-cytochrome c reductase, iron-sulfur subunit [K00411; EC 7.1.1.8]
NMBM01240355_1987: ubiquinol-cytochrome-c reductase, cytochrome b [K00412]
NMBM01240355_1986: cytochrome C1 family protein [K00413]
ccoN (NMBM01240355_1647): cytochrome c oxidase, cbb3-type, subunit I [K00404; EC 7.1.1.9]
ccoO (NMBM01240355_1646): cytochrome c oxidase, cbb3-type, subunit II [K00405]
atpA (NMBM01240355_1865): ATP synthase F1, alpha subunit [K02111; EC 7.1.2.2, 7.2.2.1]
atpD (NMBM01240355_1863): ATP synthase F1, beta subunit [K02112; EC 7.1.2.2, 7.2.2.1]
atpG (NMBM01240355_1864): ATP synthase F1, gamma subunit [K02115]
atpH (NMBM01240355_1866): ATP synthase F1, delta subunit [K02113]
atpC (NMBM01240355_1862): ATP synthase F1, epsilon subunit [K02114]
atpB (NMBM01240355_1869): ATP synthase F0, A subunit [K02108]
atpF (NMBM01240355_1867): ATP synthase F0, B subunit [K02109]
atpE (NMBM01240355_1868): ATP synthase F0, C subunit [K02110]
NMBM01240355_0642: inorganic pyrophosphatase [K01507; EC 3.6.1.1]
NMBM01240355_1828: polyphosphate kinase [K00937; EC 2.7.4.1]

Name of this pathway: Oxidative phosphorylation - Neisseria meningitidis M01-240355 (serogroup B)
KEGG pathway nms00190
Class: Metabolism > Energy metabolism

[Modules complete in this genome]
NADH:quinone oxidoreductase, prokaryotes (M00144)
Succinate dehydrogenase, prokaryotes (M00149)
Cytochrome bc1 complex respiratory unit (M00151)
F-type ATPase, prokaryotes and chloroplasts (M00157)
